Pathway: Exopolysaccharide biosynthesis - Candidatus Promineifilum breve
KEGG pathway pbf00543
Organism: Candidatus Promineifilum breve (Prokaryotes > Bacteria > Chloroflexota > Promineifilum)
Projected from a reference pathway through KEGG orthologs, so not all of it need apply to this organism.
Class: Metabolism > Glycan biosynthesis and metabolism

Genes
* CFX0092_A0074: Glycosyl transferase family 4 [K02851; EC 2.7.8.33, 2.7.8.35]
* CFX0092_A3203: Glycosyl transferase family protein [K02851; EC 2.7.8.33, 2.7.8.35]
* CFX0092_A0497: membrane protein of unknown function [K19294]
